Purine and Pyrimidine Biosynthesis in Tepidimonas fonticaldi PL17
Subsystem of EMBL GEMs Tepidimonas fonticaldi PL17, a genome-scale metabolic model of Tepidimonas fonticaldi PL17. It holds 25 reactions and 25 genes.
The model file names no subsystems; reactions are grouped by the subsystem or pathway that their identifiers have in BiGG, VMH, KEGG or MetaCyc, so a group may be only a fragment of its pathway.

1. Phosphoribosylaminoimidazole carboxylase (mutase rxn) (AIRC3), EC 5.4.99.18
   5-amino-1-(5-phospho-D-ribosyl)imidazole-4-carboxylate ⇌ 5-phosphoribosyl-5-carboxyaminoimidazole  (cytosol)
   Genes: WP_068607987.1

2. Aspartate carbamoyltransferase (ASPCT), EC 2.1.3.2
   L-Aspartate + Carbamoyl phosphate → N-Carbamoyl-L-aspartate + H+ + Phosphate  (cytosol)
   Genes: WP_068606570.1

3. Dihydroorotase (DHORTS), EC 3.5.2.3
   (S)-Dihydroorotate + H2O ⇌ N-Carbamoyl-L-aspartate + H+  (cytosol)
   Genes: WP_068606568.1 or WP_068610881.1

4. CTP synthase (glutamine) (CTPS2), EC 6.3.4.2
   ATP + L-Glutamine + H2O + UTP → ADP + CTP + L-Glutamate + 2 H+ + Phosphate  (cytosol)
   Genes: WP_068609093.1

5. Dihydoorotic acid dehydrogenase (quinone8) (DHORD2)
   (S)-Dihydroorotate + Ubiquinone-8 → Orotate + Ubiquinol-8  (cytosol)
   Genes: WP_068609485.1

6. Orotate phosphoribosyltransferase (ORPT), EC 2.4.2.10
   Orotidine 5'-phosphate + Diphosphate ⇌ Orotate + 5-Phospho-alpha-D-ribose 1-diphosphate  (cytosol)
   Genes: WP_068610574.1

7. Glutamine phosphoribosyldiphosphate amidotransferase (GLUPRT), EC 2.4.2.14
   L-Glutamine + H2O + 5-Phospho-alpha-D-ribose 1-diphosphate → L-Glutamate + Diphosphate + 5-Phospho-beta-D-ribosylamine  (cytosol)
   Genes: WP_068609140.1

8. Phosphoribosylglycinamide synthase (PRAGSr), EC 6.3.4.13
   ATP + Glycine + 5-Phospho-beta-D-ribosylamine ⇌ ADP + N1-(5-Phospho-D-ribosyl)glycinamide + H+ + Phosphate  (cytosol)
   Genes: WP_068610631.1

9. Phosphoribosylglycinamide formyltransferase (GARFT), EC 2.1.2.2
   10-Formyltetrahydrofolate + N1-(5-Phospho-D-ribosyl)glycinamide ⇌ N2-Formyl-N1-(5-phospho-D-ribosyl)glycinamide + H+ + 5,6,7,8-Tetrahydrofolate  (cytosol)
   Genes: WP_068608570.1

10. Phosphoribosylformylglycinamidine synthase (PRFGS), EC 6.3.5.3
   ATP + N2-Formyl-N1-(5-phospho-D-ribosyl)glycinamide + L-Glutamine + H2O → ADP + 2-(Formamido)-N1-(5-phospho-D-ribosyl)acetamidine + L-Glutamate + H+ + Phosphate  (cytosol)
   Genes: WP_068609629.1

11. Phosphoribosylaminoimidazole synthase (PRAIS), EC 6.3.3.1
   ATP + 2-(Formamido)-N1-(5-phospho-D-ribosyl)acetamidine → ADP + 5-amino-1-(5-phospho-D-ribosyl)imidazole + 2 H+ + Phosphate  (cytosol)
   Genes: WP_068606695.1

12. Phosphoribosylaminoimidazole carboxylase (AIRC2), EC 6.3.4.18
   5-amino-1-(5-phospho-D-ribosyl)imidazole + ATP + Bicarbonate → 5-phosphoribosyl-5-carboxyaminoimidazole + ADP + H+ + Phosphate  (cytosol)
   Genes: WP_068607989.1

13. Phosphoribosylaminoimidazolecarboxamide formyltransferase (AICART), EC 2.1.2.3
   10-Formyltetrahydrofolate + 5-Amino-1-(5-Phospho-D-ribosyl)imidazole-4-carboxamide ⇌ 5-Formamido-1-(5-phospho-D-ribosyl)imidazole-4-carboxamide + 5,6,7,8-Tetrahydrofolate  (cytosol)
   Genes: WP_068610430.1

14. IMP cyclohydrolase (IMPC), EC 3.5.4.10
   H2O + IMP ⇌ 5-Formamido-1-(5-phospho-D-ribosyl)imidazole-4-carboxamide  (cytosol)
   Genes: WP_068610430.1

15. Dihydroorotic acid (menaquinone-8) (DHORD5)
   (S)-Dihydroorotate + Menaquinone 8 → Menaquinol 8 + Orotate  (cytosol)
   Genes: WP_068609485.1

16. Dihydoorotic acid dehydrogenase  irreversible (DHORDi), EC 1.3.99.11
   (S)-Dihydroorotate + O2 → Hydrogen peroxide + Orotate  (cytosol)
   Genes: WP_068609485.1

17. Orotidine-5'-phosphate decarboxylase (OMPDC), EC 4.1.1.23
   H+ + Orotidine 5'-phosphate → CO2 + UMP  (cytosol)
   Genes: WP_068607014.1

18. Phosphoribosylaminoimidazolesuccinocarboxamide synthase (PRASCSi), EC 6.3.2.6
   5-amino-1-(5-phospho-D-ribosyl)imidazole-4-carboxylate + L-Aspartate + ATP → (S)-2-[5-Amino-1-(5-phospho-D-ribosyl)imidazole-4-carboxamido]succinate + ADP + H+ + Phosphate  (cytosol)
   Genes: WP_068607971.1

19. Adenylosuccinate lyase (ADSL2r), EC 4.3.2.2
   (S)-2-[5-Amino-1-(5-phospho-D-ribosyl)imidazole-4-carboxamido]succinate ⇌ 5-Amino-1-(5-Phospho-D-ribosyl)imidazole-4-carboxamide + Fumarate  (cytosol)
   Genes: WP_068607287.1

20. Adenylsuccinate lyase (ADSL1r), EC 4.3.2.2
   N6-(1,2-Dicarboxyethyl)-AMP ⇌ AMP + Fumarate  (cytosol)
   Genes: WP_068607287.1

21. Adenylosuccinate synthase (ADSS), EC 6.3.4.4
   L-Aspartate + GTP + IMP → N6-(1,2-Dicarboxyethyl)-AMP + GDP + 2 H+ + Phosphate  (cytosol)
   Genes: WP_068609381.1

22. GMP reductase (GMPR), EC 1.7.1.7
   GMP + 2 H+ + NADPH → IMP + NADP+ + Ammonium  (cytosol)
   Genes: WP_068609219.1

23. IMP dehydrogenase (IMPD), EC 1.1.1.205
   H2O + IMP + NAD+ → H+ + NADH + Xanthosine 5'-phosphate  (cytosol)
   Genes: WP_068609354.1 or WP_068609581.1 or WP_068610227.1

24. GMP synthase (GMPS), EC 6.3.5.2
   ATP + Ammonium + Xanthosine 5'-phosphate → AMP + GMP + 2 H+ + Diphosphate  (cytosol)
   Genes: WP_068607645.1

25. GMP synthase (GMPS2), EC 6.3.5.2
   ATP + L-Glutamine + H2O + Xanthosine 5'-phosphate → AMP + L-Glutamate + GMP + 2 H+ + Diphosphate  (cytosol)
   Genes: WP_068606624.1 or WP_068607645.1 or WP_068609583.1